Lipid metabolism > glycerolipid biosynthesis > phosphatidylglycerol > phosphatidylglycerophosphate phosphatase (PGPP)
Zea mays, MapMan bin assignment (PLAZA 5.0)

Identifier: 5.2.7.3
Parent bin: Lipid metabolism > glycerolipid biosynthesis > phosphatidylglycerol

Genes assigned to this bin (1):
- LOC100216900 (haloacid dehalogenase (HAD) superfamily protein)
